Organism: Amylibacter IMCC11727, genome GCF_029854195.1 (Alphaproteobacteria); 3 of 6 orthologous groups of one pathway present.

- PpsA, Phosphoenolpyruvate synthase/pyruvate phosphate dikinase (COG0574; EC 2.7.9.1;EC 2.7.9.2): QBD29_RS12165 (WP_280098361.1, 855 aa)
  pyruvate + phosphate + ATP = phosphoenolpyruvate + AMP + diphosphate + H(+); pyruvate + ATP + H2O = phosphoenolpyruvate + AMP + phosphate + 2 H(+)
- PckA, Phosphoenolpyruvate carboxykinase, ATP-dependent (COG1866; EC 4.1.1.49): QBD29_RS15200 (WP_280098932.1, 533 aa)
  oxaloacetate + ATP = phosphoenolpyruvate + ADP + CO2
- SuhB, Archaeal fructose-1,6-bisphosphatase (COG0483; EC 3.1.3.11): QBD29_RS02270 (WP_280099718.1, 258 aa), QBD29_RS06345 (WP_280100469.1, 271 aa), QBD29_RS06745 (WP_280100531.1, 263 aa)
  beta-D-fructose 1,6-bisphosphate + H2O = beta-D-fructose 6-phosphate + phosphate
Not found in this genome: PckG (COG1274), Fbp (COG0158), FbpC (COG3855)

Pathway or system: Gluconeogenesis.
